Phosphatidylcholine biosynthesis in Caenorhabditis elegans

Class: Phospholipid metabolism. Proteins placed by automatic annotation (unreviewed entries).

Other members. Genes: pcyt-1 (CELE_F08C6.2, Q3HKC4), CELE_Y18H1A.11 (Q8IU09)
